Aminoacyl-tRNA synthetases in Apilactobacillus kunkeei DSMZ 12361

Genome GCF_019575995.1 (Bacilli); 23 of 26 orthologous groups present.

- AlaS, Alanyl-tRNA synthetase (COG0013; EC 6.1.1.7): K2W83_RS02730 (WP_054449859.1, 880 aa)
- AsnS, Aspartyl/asparaginyl-tRNA synthetase (COG0017; EC 6.1.1.22): K2W83_RS02240 (WP_053791592.1, 462 aa)
- ArgS, Arginyl-tRNA synthetase (COG0018; EC 6.1.1.19): K2W83_RS03060 (WP_054449898.1, 563 aa)
- AspS, Aspartyl-tRNA synthetase (COG0173; EC 6.1.1.12): K2W83_RS04070 (WP_054450117.1, 593 aa)
- CysS, Cysteinyl-tRNA synthetase (COG0215; EC 6.1.1.16): K2W83_RS01800 (WP_054449738.1, 468 aa)
- GatA, Asp-tRNAAsn/Glu-tRNAGln amidotransferase A subunit or related amidase (COG0154; EC 6.3.5.7): K2W83_RS05015 (WP_054450317.1, 486 aa)
- GatB, Asp-tRNAAsn/Glu-tRNAGln amidotransferase B subunit (COG0064): K2W83_RS05010 (WP_041152905.1, 473 aa)
- GatC, Asp-tRNAAsn/Glu-tRNAGln amidotransferase C subunit (COG0721): K2W83_RS05020 (WP_041152907.1, 101 aa)
- GlyS, Glycyl-tRNA synthetase beta subunit (COG0751; EC 6.1.1.14): K2W83_RS03995 (WP_054450101.1, 692 aa)
- GlyQ, Glycyl-tRNA synthetase alpha subunit (COG0752; EC 6.1.1.14): K2W83_RS04000 (WP_034530772.1, 310 aa)
- HisS, Histidyl-tRNA synthetase (COG0124; EC 6.1.1.21): K2W83_RS04075 (WP_054450119.1, 429 aa)
- IleS, Isoleucyl-tRNA synthetase (COG0060; EC 6.1.1.5): K2W83_RS04530 (WP_054450219.1, 932 aa)
- LeuS, Leucyl-tRNA synthetase (COG0495; EC 6.1.1.4): K2W83_RS02970 (WP_054449885.1, 805 aa)
- LysU, Lysyl-tRNA synthetase (class II) (COG1190; EC 6.1.1.6): K2W83_RS01640 (WP_034532490.1, 502 aa)
- MetG, Methionyl-tRNA synthetase (COG0143; EC 6.1.1.10): K2W83_RS01460 (WP_054449698.1, 678 aa)
- PheS, Phenylalanyl-tRNA synthetase alpha subunit (COG0016; EC 6.1.1.20): K2W83_RS03775 (WP_054450040.1, 346 aa)
- PheT, Phenylalanyl-tRNA synthetase beta subunit (COG0072; EC 6.1.1.20): K2W83_RS03770 (WP_054450038.1, 803 aa)
- ProS, Prolyl-tRNA synthetase (COG0442; EC 6.1.1.15): K2W83_RS04200 (WP_054450150.1, 569 aa)
- SerS, Seryl-tRNA synthetase (COG0172; EC 6.1.1.11): K2W83_RS05315 (WP_054450342.1, 427 aa)
- TrpS, Tryptophanyl-tRNA synthetase (COG0180; EC 6.1.1.2): K2W83_RS01430 (WP_054449693.1, 339 aa)
- TyrS, Tyrosyl-tRNA synthetase (COG0162; EC 6.1.1.1): K2W83_RS01390 (WP_054449685.1, 418 aa)
- ThrS, Threonyl-tRNA synthetase (COG0441; EC 6.1.1.3): K2W83_RS03165 (WP_054449913.1, 647 aa)
- ValS, Valyl-tRNA synthetase (COG0525; EC 6.1.1.9): K2W83_RS02605 (WP_054449837.1, 886 aa)
Not found in this genome: GRS1 (COG0423), LysS (COG1384), SepRS (COG2024)
